MapMan bin: Protein biosynthesis > aminoacyl-tRNA synthetase activities > phenylalanine-tRNA ligase heterodimer > subunit beta
Species: Triticum dicoccoides
Database: MapMan bin assignment (PLAZA 5.0)
Identifier: 17.2.16.2
Parent bin: Protein biosynthesis > aminoacyl-tRNA synthetase activities > phenylalanine-tRNA ligase heterodimer

Genes assigned to this bin (4):
TRIDC5BG017480, TRIDC1AG029680, TRIDC1BG035210, LOC119300591
